Gut microbiome atlas model msp_0915c: Starch and sucrose metabolism
Organism: unclassified Candidatus Gastranaerophilales (metagenomic species pangenome msp_0915c)
14 reactions.
The model file names no subsystems; reactions are grouped by the subsystem or pathway that their identifiers have in BiGG, VMH, KEGG or MetaCyc, so a group may be only a fragment of its pathway.

reaction | equation | compartment | EC | gene rule | PMID
rxn00020: beta-D-Glucoside glucohydrolase | H2O + CELB -> 2 beta-D-Glucose | cytosol | 3.2.1.21 | - | -
rxn00222: 1,4-beta-D-Glucan glucohydrolase | H2O + CELB -> 2 D-Glucose | cytosol | 3.2.1.74, 3.2.1.21 | - | -
rxn08126: Amylomaltase (maltotriose) | Maltose + Amylotriose <-> D-Glucose + Maltotetraose | cytosol | 2.4.1.25 | - | -
rxn08127: Amylomaltase (maltotetraose) | Maltose + Maltotetraose <-> D-Glucose + Maltopentaose | cytosol | 2.4.1.25 | - | -
rxn08128: Amylomaltase (maltopentaose) | Maltose + Maltopentaose <-> D-Glucose + Maltohexaose | cytosol | 2.4.1.25 | - | -
rxn01007: UDP-D-glucuronate carboxy-lyase | H+ + UDPglucuronate <-> CO2 + UDP-xylose | cytosol | 4.1.1.35 | - | -
rxn01967: beta-D-Glucose 1-phosphate 1,6-phosphomutase | beta-D-Glucose 1-phosphate <-> beta-D-Glucose 6-phosphate | cytosol | 5.4.2.6 | - | -
rxn06096: 1,4-alpha-D-Glucan:orthophosphate alpha-D-glucosyltransferase | Phosphate + H+ + Starch <-> Glucose-1-phosphate + Amylose | cytosol | 2.4.1.1 | - | -
rxn00695: ATP:alpha-D-glucose-1-phosphate adenyltransferase | ATP + Glucose-1-phosphate <-> PPi + ADPglucose | cytosol | 2.7.7.27 | - | -
rxn00702: CTP:D-glucose-1-phosphate cytidylyltransferase | CTP + Glucose-1-phosphate <-> PPi + CDP-glucose | cytosol | 2.7.7.33 | - | -
rxn06316: Cyclomaltodextrin dextrin-hydrolase (decyclizing) | H2O + Cyclomaltodextrin -> Maltodextrin | cytosol | 3.2.1.54 | - | -
rxn06403: D-Glucoside glucohydrolase | H2O + D-Glucoside -> D-Glucose + ROH | cytosol | 3.2.1.21 | - | -
rxn06097: 1,4-alpha-D-Glucan maltohydrolase | Starch -> 4 D-Glucose + Maltose | cytosol | 3.2.1.2 | - | -
rxn01134: Maltose alpha-D-glucosylmutase | Maltose <-> TRHL | cytosol | 5.4.99.16 | - | -